EMBL GEMs Ehrlichia chaffeensis str Arkansas: Tyrosine, Tryptophan, and Phenylalanine Metabolism
Organism: Ehrlichia chaffeensis str Arkansas
11 reactions and 3 genes.
The model file names no subsystems; reactions are grouped by the subsystem or pathway that their identifiers have in BiGG, VMH, KEGG or MetaCyc, so a group may be only a fragment of its pathway.

- D-Erythrose 4-phosphate + H2O + Phosphoenolpyruvate → 2-Dehydro-3-deoxy-D-arabino-heptonate 7-phosphate + Phosphate in the cytosol. 3-deoxy-D-arabino-heptulosonate 7-phosphate synthetase (EC 2.5.1.54), no gene assigned.
- 2-Dehydro-3-deoxy-D-arabino-heptonate 7-phosphate → 3-Dehydroquinate + Phosphate in the cytosol. 3-dehydroquinate synthase (EC 4.2.3.4), no gene assigned.
- 3-Dehydroquinate → 3-Dehydroshikimate + H2O in the cytosol. 3-dehydroquinate dehydratase, irreversible (EC 4.2.1.10), encoded by WP_006010553.1.
- 3-Dehydroshikimate + H+ + NADPH ⇌ NADP+ + Shikimate in the cytosol. Shikimate dehydrogenase (EC 1.1.1.282), no gene assigned.
- ATP + Shikimate → ADP + H+ + Shikimate 5-phosphate in the cytosol. Shikimate kinase (EC 2.7.1.71), no gene assigned.
- Phosphoenolpyruvate + Shikimate 5-phosphate ⇌ 5-O-(1-Carboxyvinyl)-3-phosphoshikimate + Phosphate in the cytosol. 3-phosphoshikimate 1-carboxyvinyltransferase (EC 2.5.1.19), encoded by WP_011452894.1.
- 5-O-(1-Carboxyvinyl)-3-phosphoshikimate → Chorismate + Phosphate in the cytosol. Chorismate synthase (EC 4.2.3.5), no gene assigned.
- Chorismate → Prephenate in the cytosol. Chorismate mutase (EC 5.4.99.5), no gene assigned.
- NAD+ + Prephenate → 3-(4-Hydroxyphenyl)pyruvate + CO2 + NADH in the cytosol. Prephenate dehydrogenase (EC 1.3.1.12), encoded by WP_011452894.1.
- 2-Oxoglutarate + L-Tyrosine ⇌ 3-(4-Hydroxyphenyl)pyruvate + L-Glutamate in the cytosol. Tyrosine transaminase (EC 2.6.1.1, 2.6.1.5, 2.6.1.57), encoded by WP_006011072.1.
- 2-Oxoglutarate + L-Phenylalanine ⇌ L-Glutamate + Phenylpyruvate in the cytosol. Phenylalanine transaminase (EC 2.6.1.9), encoded by WP_006011072.1.